L-phenylalanine degradation in Ignelater luminosus

Class: Amino-acid degradation. Proteins placed by automatic annotation (unreviewed entries).

Sub-pathway: acetoacetate and fumarate from L-phenylalanine
Step 1 of 6: phenylalanine 4-monooxygenase (EC 1.14.16.1). Genes: ILUMI_03577 (A0A8K0DE94)
  (6R)-L-erythro-5,6,7,8-tetrahydrobiopterin + L-phenylalanine + O2 = (4aS,6R)-4a-hydroxy-L-erythro-5,6,7,8-tetrahydrobiopterin + L-tyrosine [RHEA:20273]
Step 2 of 6: tyrosine transaminase (EC 2.6.1.5); aromatic-amino-acid transaminase (EC 2.6.1.57). Genes: ILUMI_13954 (A0A8K0CZN8)
  L-tyrosine + 2-oxoglutarate = 3-(4-hydroxyphenyl)pyruvate + L-glutamate [RHEA:15093]
Step 4 of 6: homogentisate 1,2-dioxygenase (EC 1.13.11.5). Genes: ILUMI_22845 (A0A8K0C9W7)
  homogentisate + O2 = 4-maleylacetoacetate + H(+) [RHEA:15449]
Step 5 of 6: maleylacetoacetate isomerase (EC 5.2.1.2); glutathione transferase (EC 2.5.1.18). Genes: ILUMI_00310 (A0A8K0DKP8)
  4-maleylacetoacetate = 4-fumarylacetoacetate [RHEA:14817]
  RX + glutathione = an S-substituted glutathione + a halide anion + H(+) [RHEA:16437]
Step 6 of 6: fumarylacetoacetase (EC 3.7.1.2). Genes: ILUMI_06935 (A0A8K0D4T4)
  4-fumarylacetoacetate + H2O = acetoacetate + fumarate + H(+) [RHEA:10244]
